Organism: Stappia taiwanensis. Proteins placed by automatic annotation (unreviewed entries).

Sub-pathway: acetyl-CoA from acetate
Step 1 of 2: acetate kinase (EC 2.7.2.1). Genes: ackA (H1W37_14020, A0A838XVZ6)
  acetate + ATP = acetyl phosphate + ADP [RHEA:11352]

Pathway: acetyl-CoA biosynthesis (metabolic intermediate biosynthesis) in Stappia taiwanensis.
